CDP-diacylglycerol biosynthesis in Saccharopolyspora shandongensis

Class: Phospholipid metabolism. Proteins placed by automatic annotation (unreviewed entries).

Sub-pathway: CDP-diacylglycerol from sn-glycerol 3-phosphate
Step 3 of 3: phosphatidate cytidylyltransferase (EC 2.7.7.41). Genes: SAMN05216215_1005201 (A0A1H2WKS4)
  a 1,2-diacyl-sn-glycero-3-phosphate + CTP + H(+) = a CDP-1,2-diacyl-sn-glycerol + diphosphate [RHEA:16229]
